MapMan bin: Protein homeostasis > proteolysis > serine-type peptidase activities > chloroplast Clp-type protease complex > chaperone component ClpD
Species: Oryza sativa ssp. indica
Database: MapMan bin assignment (PLAZA 5.0)
Identifier: 19.4.2.9.5
Parent bin: Protein homeostasis > proteolysis > serine-type peptidase activities > chloroplast Clp-type protease complex

Genes assigned to this bin (2):
- OsR498G0203973700.01
- OsR498G0408502100.01
